Pathway: Vitamin B6 metabolism - Microbacterium aurugineum
KEGG pathway maug00750
Organism: Microbacterium aurugineum (Prokaryotes > Bacteria > Actinomycetota > Microbacterium)
Derived from the reference map by orthology, which does not show that the pathway is active here.
Class: Metabolism > Metabolism of cofactors and vitamins

[Reactions]
* 2-Oxo-3-hydroxy-4-phosphobutanoate <=> O-Phospho-4-hydroxy-L-threonine. O-Phospho-4-hydroxy-L-threonine + 2-Oxoglutarate <=> 2-Oxo-3-hydroxy-4-phosphobutanoate + L-Glutamate (R05085, EC 2.6.1.52). Catalysed by phosphoserine aminotransferase: serC (KV397_04590).
* Pyridoxine phosphate => Pyridoxal phosphate. Pyridoxine phosphate + Oxygen <=> Hydrogen peroxide + Pyridoxal phosphate (R00278, EC 1.4.3.5). Catalysed by pyridoxamine 5'-phosphate oxidase: KV397_07245.
* D-Ribose 5-phosphate + D-Glyceraldehyde 3-phosphate + L-Glutamine => Pyridoxal phosphate. D-Ribose 5-phosphate + D-Glyceraldehyde 3-phosphate + L-Glutamine <=> Pyridoxal phosphate + L-Glutamate + 3 H2O + Orthophosphate (R10089, EC 4.3.3.6). Catalysed by pyridoxal 5'-phosphate synthase pdxS subunit: pdxS (KV397_07805); pyridoxal 5'-phosphate synthase pdxT subunit: pdxT (KV397_07810).
* O-Phospho-4-hydroxy-L-threonine => 4-Hydroxy-L-threonine. O-Phospho-4-hydroxy-L-threonine + H2O <=> 4-Hydroxy-L-threonine + Orthophosphate (R05086, EC 4.2.3.1). Catalysed by threonine synthase: thrC (KV397_13490).
* Pyridoxal => Pyridoxal phosphate. ATP + Pyridoxal <=> ADP + Pyridoxal phosphate (R00174, EC 2.7.1.35). Catalysed by pyridoxine kinase: pdxY (KV397_07795).
* Pyridoxine <=> Pyridoxal. Pyridoxine + Oxygen <=> Pyridoxal + Hydrogen peroxide (R01711, EC 1.4.3.5). Catalysed by pyridoxamine 5'-phosphate oxidase: KV397_07245.
* Pyridoxine => Pyridoxine phosphate. ATP + Pyridoxine <=> ADP + Pyridoxine phosphate (R01909, EC 2.7.1.35). Catalysed by pyridoxine kinase: pdxY.
* Pyridoxamine phosphate => Pyridoxal phosphate. Pyridoxamine phosphate + H2O + Oxygen <=> Pyridoxal phosphate + Ammonia + Hydrogen peroxide (R00277, EC 1.4.3.5). Catalysed by pyridoxamine 5'-phosphate oxidase: KV397_07245.
* Pyridoxamine <=> Pyridoxal. Pyridoxamine + H2O + Oxygen <=> Pyridoxal + Ammonia + Hydrogen peroxide (R01710, EC 1.4.3.5). Catalysed by pyridoxamine 5'-phosphate oxidase: KV397_07245.
* Pyridoxamine => Pyridoxamine phosphate. ATP + Pyridoxamine <=> ADP + Pyridoxamine phosphate (R02493, EC 2.7.1.35). Catalysed by pyridoxine kinase: pdxY.

[Modules complete in this genome]
* Pyridoxal phosphate biosynthesis, R5P + glyceraldehyde-3P + glutamine => pyridoxal-P (M00916)
